# RNA biosynthesis > transcriptional regulation > transcriptional repression

Organism: Arabidopsis thaliana
Source: MapMan bin assignment (PLAZA 5.0)

RNA biosynthesis > transcriptional regulation > transcriptional repression > transcriptional co-repressor (TPL/TPR) (5):
TPL, TPR1, TPR2, TPR3, WSIP2

RNA biosynthesis > transcriptional regulation > transcriptional repression > transcriptional co-repressor (ECAP) (2):
- AT2G42370 (uncharacterized protein)
- AT3G58110 (uncharacterized protein)

RNA biosynthesis > transcriptional regulation > transcriptional repression > transcriptional co-repressor (AFP/NINJA) (6):
- AFP3 (ABI five binding protein 3)
- TMAC2 (AFP2 (ABI five-binding protein 2) family protein)
- AFP1 (ABI five binding protein)
- AFP2 (ABI five binding protein 2)
- NINJA (Putative interactor of JAZ)
- AT3G07255 (nuclear transport factor 2/RNA recognition motif protein)

RNA biosynthesis > transcriptional regulation > transcriptional repression > transcriptional repressor (TIE/SPL) (5):
AT1G29010, AT4G28840, AT2G34010, SPL, AT2G20080

RNA biosynthesis > transcriptional regulation > transcriptional repression > transcriptional repressor (NF-X1) (2):
NFXL1, NFXL2

RNA biosynthesis > transcriptional regulation > transcriptional repression > LEUNIG-SEUSS repressor complex (6):
- SLK2 (SEUSS-like 2)
- SLK1 (SEUSS-like 1)
- LUG (transcriptional corepressor LEUNIG)
- LUH (LEUNIG-like protein)
- SLK3 (SEUSS-like 3)
- SEU (SEUSS transcriptional co-regulator)

RNA biosynthesis > transcriptional regulation > transcriptional repression > PPD-KIX repressor complex (4):
AT3G24150 AT4G32295 PPD1 AT4G14720

Identifier: 15.5.51
Parent bin: RNA biosynthesis > transcriptional regulation
Child terms with annotated genes: RNA biosynthesis > transcriptional regulation > transcriptional repression > transcriptional co-repressor (TPL/TPR) (5); RNA biosynthesis > transcriptional regulation > transcriptional repression > transcriptional co-repressor (ECAP) (2); RNA biosynthesis > transcriptional regulation > transcriptional repression > transcriptional co-repressor (AFP/NINJA) (6); RNA biosynthesis > transcriptional regulation > transcriptional repression > transcriptional repressor (TIE/SPL) (5); RNA biosynthesis > transcriptional regulation > transcriptional repression > transcriptional repressor (NF-X1) (2); RNA biosynthesis > transcriptional regulation > transcriptional repression > LEUNIG-SEUSS repressor complex (6); RNA biosynthesis > transcriptional regulation > transcriptional repression > PPD-KIX repressor complex (4)
